Organism: Thermocrinis ruber. Proteins placed by automatic annotation (unreviewed entries).

Sub-pathway: IMP from hypoxanthine
Step 1 of 1: hypoxanthine phosphoribosyltransferase (EC 2.4.2.8). Genes: THERU_06915 (W0DDM3)
  IMP + diphosphate = hypoxanthine + 5-phospho-alpha-D-ribose 1-diphosphate [RHEA:17973]
  GMP + diphosphate = guanine + 5-phospho-alpha-D-ribose 1-diphosphate [RHEA:25424]

Pathway: IMP biosynthesis via salvage pathway (purine metabolism) in Thermocrinis ruber.
